Homologous recombination - Spathaspora passalidarum
KEGG pathway spaa03440
Organism: Spathaspora passalidarum (Eukaryotes > Fungi > Ascomycetes > Pichiomycetes)
Derived from the reference map by orthology, which does not show that the pathway is active here.
Class: Genetic Information Processing > Replication and repair

## Interactions and regulation (reference wiring, genes placed by orthology)
* Key: -> activation, -| inhibition, => induced expression, =| repressed expression, --- binding, -+- dissociation, ..> indirect effect, -/- lost interaction, ... state change.
* SPAPADRAFT_67510 [RAD50] --- SPAPADRAFT_144348 [MRE11]

## Genes
* SPAPADRAFT_67510: hypothetical protein [K10866; EC 3.6.-.-]
* SPAPADRAFT_144348: hypothetical protein [K10865]
* SPAPADRAFT_153174: hypothetical protein [K04728; EC 2.7.11.1]
* SPAPADRAFT_136511: hypothetical protein [K10958]
* SPAPADRAFT_135958: hypothetical protein [K07466]
* SPAPADRAFT_135817: hypothetical protein [K10739]
* SPAPADRAFT_138892: hypothetical protein [K10740]
* SPAPADRAFT_63136: hypothetical protein [K10873]
* SPAPADRAFT_48649: hypothetical protein [K10959]
* SPAPADRAFT_51134: hypothetical protein [K10875; EC 5.6.2.-]
* SPAPADRAFT_70719: hypothetical protein [K10877; EC 5.6.2.-]
* SPAPADRAFT_52847: DNA polymerase delta catalytic subunit [K02327; EC 2.7.7.7]
* SPAPADRAFT_63028: hypothetical protein [K02328]
* SPAPADRAFT_49652: hypothetical protein [K10901; EC 5.6.2.4]
* SPAPADRAFT_139893: DNA topoisomerase [K03165; EC 5.6.2.1]
* SPAPADRAFT_157116: hypothetical protein [K08991; EC 3.1.22.-]
* SPAPADRAFT_143000: hypothetical protein [K10882; EC 3.1.22.-]
